Pathway: Histidine metabolism - Tuber melanosporum
KEGG pathway tml00340
Organism: Tuber melanosporum (Eukaryotes > Fungi > Ascomycetes > Pezizomycetes)
Genes are placed on KEGG's reference pathway by orthology. The organism may not use every step.
Class: Metabolism > Amino acid metabolism

## Histidine biosynthesis, PRPP => histidine (module M00026, complete in this genome)
Step 1: 5-Phospho-alpha-D-ribose 1-diphosphate <=> 1-(5-Phospho-D-ribosyl)-ATP. 1-(5-Phospho-D-ribosyl)-ATP + Diphosphate <=> ATP + 5-Phospho-alpha-D-ribose 1-diphosphate (R01071, EC 2.4.2.17). Catalysed by ATP phosphoribosyltransferase: GSTUM_00009708001.
Step 2: 1-(5-Phospho-D-ribosyl)-ATP => Phosphoribosyl-AMP. 1-(5-Phospho-D-ribosyl)-ATP + H2O <=> Phosphoribosyl-AMP + Diphosphate (R04035, EC 3.6.1.31). Catalysed by phosphoribosyl-AMP cyclohydrolase / phosphoribosyl-ATP pyrophosphohydrolase: GSTUM_00010428001; phosphoribosyl-ATP pyrophosphohydrolase / phosphoribosyl-AMP cyclohydrolase / histidinol dehydrogenase: GSTUM_00010427001.
Step 3: Phosphoribosyl-AMP => 5-(5-Phospho-D-ribosylaminoformimino)-1-(5-phosphoribosyl)-imidazole-4-carboxamide. Phosphoribosyl-AMP + H2O <=> 5-(5-Phospho-D-ribosylaminoformimino)-1-(5-phosphoribosyl)-imidazole-4-carboxamide (R04037, EC 3.5.4.19). Catalysed by phosphoribosyl-AMP cyclohydrolase / phosphoribosyl-ATP pyrophosphohydrolase: GSTUM_00010428001; phosphoribosyl-ATP pyrophosphohydrolase / phosphoribosyl-AMP cyclohydrolase / histidinol dehydrogenase: GSTUM_00010427001.
Step 4: 5-(5-Phospho-D-ribosylaminoformimino)-1-(5-phosphoribosyl)-imidazole-4-carboxamide <=> N-(5'-Phospho-D-1'-ribulosylformimino)-5-amino-1-(5''-phospho-D-ribosyl)-4-imidazolecarboxamide (R04640, EC 5.3.1.16). Catalysed by phosphoribosylformimino-5-aminoimidazole carboxamide ribotide isomerase: GSTUM_00006458001.
Step 5: N-(5'-Phospho-D-1'-ribulosylformimino)-5-amino-1-(5''-phospho-D-ribosyl)-4-imidazolecarboxamide => D-erythro-1-(Imidazol-4-yl)glycerol 3-phosphate. N-(5'-Phospho-D-1'-ribulosylformimino)-5-amino-1-(5''-phospho-D-ribosyl)-4-imidazolecarboxamide + L-Glutamine <=> D-erythro-1-(Imidazol-4-yl)glycerol 3-phosphate + 1-(5'-Phosphoribosyl)-5-amino-4-imidazolecarboxamide + L-Glutamate (R04558, EC 4.3.2.10). Catalysed by imidazole glycerol-phosphate synthase: GSTUM_00005498001.
Step 6: D-erythro-1-(Imidazol-4-yl)glycerol 3-phosphate => 3-(Imidazol-4-yl)-2-oxopropyl phosphate. D-erythro-1-(Imidazol-4-yl)glycerol 3-phosphate <=> 3-(Imidazol-4-yl)-2-oxopropyl phosphate + H2O (R03457, EC 4.2.1.19). Catalysed by imidazoleglycerol-phosphate dehydratase: GSTUM_00006151001.
Step 7: 3-(Imidazol-4-yl)-2-oxopropyl phosphate <=> L-Histidinol phosphate. L-Histidinol phosphate + 2-Oxoglutarate <=> 3-(Imidazol-4-yl)-2-oxopropyl phosphate + L-Glutamate (R03243, EC 2.6.1.9). Catalysed by histidinol-phosphate aminotransferase: GSTUM_00008285001.
Step 8: L-Histidinol phosphate => L-Histidinol. L-Histidinol phosphate + H2O <=> L-Histidinol + Orthophosphate (R03013, EC 3.1.3.15). Catalysed by histidinol-phosphatase (PHP family): GSTUM_00009081001.
Step 9: L-Histidinol => L-Histidinal. L-Histidinol + NAD+ <=> L-Histidinal + NADH + H+ (R03012, EC 1.1.1.23). Catalysed by phosphoribosyl-ATP pyrophosphohydrolase / phosphoribosyl-AMP cyclohydrolase / histidinol dehydrogenase: GSTUM_00010427001.
Step 10: L-Histidinal => L-Histidine. L-Histidinal + H2O + NAD+ <=> L-Histidine + NADH + H+ (R01163, EC 1.1.1.23). Catalysed by phosphoribosyl-ATP pyrophosphohydrolase / phosphoribosyl-AMP cyclohydrolase / histidinol dehydrogenase: GSTUM_00010427001.

## Further reactions
Imidazole-4-acetaldehyde => Imidazole-4-acetate. Imidazole-4-acetaldehyde + NAD+ + H2O <=> Imidazole-4-acetate + NADH + H+ (R04065, EC 1.2.1.3). Catalysed by aldehyde dehydrogenase (NAD+): GSTUM_00004330001.

## Modules complete in this genome
Histidine biosynthesis, PRPP => histidine (M00026)
